MapMan bin: Cell cycle organisation > cytokinesis > phragmoplast disassembly
Species: Lotus japonicus
Database: MapMan bin assignment (PLAZA 5.0)
Identifier: 13.4.4
Parent bin: Cell cycle organisation > cytokinesis
Child terms with annotated genes: Cell cycle organisation > cytokinesis > phragmoplast disassembly > NACK-PQR signalling pathway (11); Cell cycle organisation > cytokinesis > phragmoplast disassembly > Katanin ATP-dependent microtubule severing complex (3)

Cell cycle organisation > cytokinesis > phragmoplast disassembly > NACK-PQR signalling pathway (11):
LjContig00312_ERROPOS870357g0025973, Lj4g0024891, Lj3g0006622, Lj6g0001338, Lj4g0011656, Lj4g0004397, Lj1g0001062, Lj4g0019530, Lj3g0025759, Lj1g0006854, Lj2g0018660

Cell cycle organisation > cytokinesis > phragmoplast disassembly > Katanin ATP-dependent microtubule severing complex (3):
Lj3g0024867, Lj6g0019145, Lj2g0007379
